One subsystem of EMBL GEMs Sinomonas mesophila MPKL 26, a genome-scale metabolic model of Sinomonas mesophila MPKL 26: 7 reactions and 1 gene.
The model file names no subsystems; reactions are grouped by the subsystem or pathway that their identifiers have in BiGG, VMH, KEGG or MetaCyc, so a group may be only a fragment of its pathway.

1. 4-hydroxybenzaldehyde transport via diffusion (extracellular to periplasm)
   4-Hydroxybenzaldehyde [extracellular space] ⇌ 4-Hydroxybenzaldehyde [periplasm]

2. Benzaldehyde transport via diffusion (Extra-organism to periplasm)
   Benzaldehyde [periplasm] ⇌ Benzaldehyde [extracellular space]

3. Benzoate transport via diffusion (extracellular to periplasm)
   Benzoate [extracellular space] ⇌ Benzoate [periplasm]

4. Fe-enterobactin transport via ton system (extracellular)
   Fe-enterobactin [extracellular space] + H+ [periplasm] → H+ [cytosol] + Fe-enterobactin [periplasm]

5. 4-hydroxyphenylacetate transport via diffusion (extracellular to periplasm)
   4-Hydroxyphenylacetate [extracellular space] ⇌ 4-Hydroxyphenylacetate [periplasm]
   Genes: WP_077487708.1

6. Octadecanoate transport via facilitated irreversible diffusion (extracellular to periplasm)
   Octadecanoate (n-C18:0) [extracellular space] → Octadecanoate (n-C18:0) [periplasm]

7. Tetradecenoate transport via facilitated irreversible diffusion (extracellular to periplasm)
   Tetradecenoate (n-C14:1) [extracellular space] → Tetradecenoate (n-C14:1) [periplasm]

Subsystem: Transport, Outer Membrane